Clic1
Organism: Rattus norvegicus (translated from human by orthology)
Evidence: text mining, prediction, high-throughput screens or automatic expansion of pathway diagrams; not curated as such by hand
Identifier: A0A8I6A790

Text-mined or predicted regulation:
E2f4 regulates transcription of Clic1 [HTRIdb, PAZAR, DoRothEA confidence D; PMID 17531812]
Transcription factors without a cited paper, each regulates transcription of Clic1: A6IXY6, A6J8V5, A6JIQ4, A6JNT8, A6K7B1, A6KID6, Bclaf1, Ep300, Fosl1, Fosl2, Foxa1, Hnf4g, Jun, Jund, Rxra, Sin3a, Sirt6, Sp1, Spi1, Taf1, Zbtb7a [ENCODE-proximal]; A6JMJ5, A6KIC0, Arid3a, Cebpd, Creb3l1, Etv4, Foxk2, Hbp1, Hhex, Neurod1, Rfx1, Smad5, Sox13, Srebf1, Tbp, Tfdp1, Tgif2, Zfp318, Zfp658, Zhx2 [ReMap, DoRothEA confidence D]; A6KC47, Runx1 [ARACNe-GTEx, PAZAR, DoRothEA confidence D]; Egr1, Fos, Mitf, Zfp263 [PAZAR, DoRothEA confidence D]; Ets1, Hnf4a [ENCODE-proximal, PAZAR, DoRothEA confidence D]